dermatan sulfate biosynthesis in Undaria pinnatifida
Subsystem of phaeogem Undaria pinnatifida, a genome-scale metabolic model of Undaria pinnatifida. It holds 3 reactions and 3 genes.

reaction | equation | compartment | EC | gene rule | PMID
3'-phospho-5'-adenylyl sulfate:[dermatan]-N-acetyl-D-galactosamine 4-sulfotransferase | 3'-phosphoadenylyl-sulfate + dermatan-[core protein] -> [dermatan sulfate] containing 4-O-sulfo-N-acetyl-D-galactosamine + adenosine 3',5'-bisphosphate + H+ | cytosol | - | UNPIN0112CG0010 | -
RXN-22504 | 3'-phosphoadenylyl-sulfate + [dermatan-sulfate] containing 2-O-sulfo-α-L-iduronate -> H+ + dermatan sulfate containing 4-O-sulfo-N-acetyl-D-galactosamine and L-iduronate 2-O-sulfate + adenosine 3',5'-bisphosphate | cytosol | - | UNPIN0112CG0010 | -
3'-phosphoadenylyl-sulfate:[dermatan]-4-O-sulfo-N-acetyl-D-galactosamine 6-O-sulfotransferase | dermatan sulfate containing 4-O-sulfo-N-acetyl-D-galactosamine and L-iduronate 2-O-sulfate + 3'-phosphoadenylyl-sulfate -> dermatan sulfate containing 4,6-di-O-sulfo-N-acetyl-D-galactosamine and L-iduronate 2-O-sulfate + adenosine 3',5'-bisphosphate + H+ | cytosol | - | (UNPIN0203CG0010 and UNPIN0654CG0070) or (UNPIN0112CG0010) | -